Tetrahydrofolate biosynthesis in Methyloceanibacter caenitepidi

Class: Cofactor biosynthesis. Proteins placed by automatic annotation (unreviewed entries).

Sub-pathway: 7,8-dihydrofolate from 2-amino-4-hydroxy-6-hydroxymethyl-7,8-dihydropteridine diphosphate and 4-aminobenzoate
Step 2 of 2: tetrahydrofolate synthase (EC 6.3.2.17); dihydrofolate synthase (EC 6.3.2.12). Genes: GL4_0563 (A0A0A8K0J2)
  (6S)-5,6,7,8-tetrahydrofolyl-(gamma-L-Glu)(n) + L-glutamate + ATP = (6S)-5,6,7,8-tetrahydrofolyl-(gamma-L-Glu)(n+1) + ADP + phosphate + H(+) [RHEA:10580]
  7,8-dihydropteroate + L-glutamate + ATP = 7,8-dihydrofolate + ADP + phosphate + H(+) [RHEA:23584]
  (6R)-5,10-methylenetetrahydrofolyl-(gamma-L-Glu)(n) + L-glutamate + ATP = (6R)-5,10-methylenetetrahydrofolyl-(gamma-L-Glu)(n+1) + ADP + phosphate + H(+) [RHEA:51912]
  10-formyltetrahydrofolyl-(gamma-L-Glu)(n) + L-glutamate + ATP = 10-formyltetrahydrofolyl-(gamma-L-Glu)(n+1) + ADP + phosphate + H(+) [RHEA:51904]

Sub-pathway: 5,6,7,8-tetrahydrofolate from 7,8-dihydrofolate
Step 1 of 1: dihydrofolate reductase (EC 1.5.1.3). Genes: GL4_1604 (A0A0A8K4W8)
  (6S)-5,6,7,8-tetrahydrofolate + NADP(+) = 7,8-dihydrofolate + NADPH + H(+) [RHEA:15009]

Not placed at a step:
Other members. Genes: GL4_1946 (A0A0A8K3R4)
